Proline degradation in Arsenicicoccus oral taxon 190 F0371

Genome GCF_001189535.1 (Actinomycetota); 2 of 2 orthologous groups present.

- AdhE, Succinate-semialdehyde dehydrogenase (COG1012; EC 1.2.1.16): ADJ73_RS00205 (WP_082176632.1, 539 aa), ADJ73_RS03400 (WP_050347097.1, 569 aa), ADJ73_RS04455 (WP_050347277.1, 498 aa), ADJ73_RS05505 (WP_050347424.1, 499 aa), ADJ73_RS06625 (WP_050347615.1, 1162 aa), ADJ73_RS09355 (WP_050348055.1, 507 aa), ADJ73_RS10235 (WP_050348182.1, 486 aa), ADJ73_RS15190 (WP_050348965.1, 454 aa)
  (1) succinate semialdehyde + NADP(+) + H2O = succinate + NADPH + 2 H(+). (2) succinate semialdehyde + NAD(+) + H2O = succinate + NADH + 2 H(+)
- PutA, Proline dehydrogenase (COG0506; EC 1.5.5.2): ADJ73_RS06625 (WP_050347615.1, 1162 aa), ADJ73_RS07395 (WP_050347741.1, 317 aa)
  L-proline + a quinone = (S)-1-pyrroline-5-carboxylate + a quinol + H(+)
